S-adenosyl-L-methionine biosynthesis in Aquitalea magnusonii

Class: Amino-acid biosynthesis. Proteins placed by automatic annotation (unreviewed entries).

Sub-pathway: S-adenosyl-L-methionine from L-methionine
Step 1 of 1: methionine adenosyltransferase (EC 2.5.1.6). Genes: metK (DFR38_113119, A0A318JL37), metK (DLM_0066, A0A3G9GA67)
  L-methionine + ATP + H2O = S-adenosyl-L-methionine + phosphate + diphosphate [RHEA:21080]
